# RNA degradation - Aquarana catesbeiana (American bullfrog)
KEGG pathway acat03018
Organism: Aquarana catesbeiana (American bullfrog) (Eukaryotes > Animals > Amphibians > Anura)
Derived from the reference map by orthology, which does not show that the pathway is active here.
Class: Genetic Information Processing > Folding, sorting and degradation

Interactions and regulation (reference wiring, genes placed by orthology)
  Key: -> activation, -| inhibition, => induced expression, =| repressed expression, --- binding, -+- dissociation, ..> indirect effect, -/- lost interaction, ... state change.
  PABPC4/PABPC1/141114392 [PABPC] -> CNOT7/CNOT8

Genes
  PNPT1 (141140693): polyribonucleotide nucleotidyltransferase [K00962; EC 2.7.7.8]
  PARN (141101774): poly(A)-specific ribonuclease [K01148; EC 3.1.13.4]
  ENO1 (141111063): enolase 1/2/3 [K01689; EC 4.2.1.11]
  ENO3 (141133593): enolase 1/2/3 [K01689; EC 4.2.1.11]
  TENT4B (141112312): non-canonical poly(A) RNA polymerase PAPD5/7 [K03514; EC 2.7.7.19]
  EXOSC9 (141111285): exosome complex component RRP45 [K03678]
  EXOSC2 (141108657): exosome complex component RRP4 [K03679]
  HSPA9 (141132417): molecular chaperone DnaK [K04043]
  HSPD1 (141146689): chaperonin GroEL [K04077; EC 5.6.1.7]
  EXOSC1 (141105575): exosome complex component CSL4 [K07573]
  CNOT4 (141132866): CCR4-NOT transcription complex subunit 4 [K10643; EC 2.3.2.27]
  141140705: CCR4-NOT transcription complex subunit 4 [K10643; EC 2.3.2.27]
  EXOSC4 (141144040): exosome complex component RRP41 [K11600]
  PAN2 (141127465): PAB-dependent poly(A)-specific ribonuclease subunit 2 [K12571; EC 3.1.13.4]
  CNOT3 (141110740): CCR4-NOT transcription complex subunit 3 [K12580]
  CNOT7 (141114438): CCR4-NOT transcription complex subunit 7/8 [K12581]
  CNOT8 (141132583): CCR4-NOT transcription complex subunit 7/8 [K12581]
  DCPS (141111195): m7GpppX diphosphatase [K12584; EC 3.6.1.59]
  DIS3 (141126702): exosome complex exonuclease DIS3/RRP44 [K12585; EC 3.1.13.-]
  EXOSC8 (141127104): exosome complex component RRP43 [K12586]
  EXOSC6 (141144420): exosome complex component MTR3 [K12587]
  EXOSC7 (141144592): exosome complex component RRP42 [K12589]
  EXOSC5 (141107746): exosome complex component RRP46 [K12590]
  C1D (141140750): exosome complex protein LRP1 [K12592]
  MPHOSPH6 (141112831): M-phase phosphoprotein 6, animal type [K12593]
  ZCCHC7 (141102742): protein AIR1/2 [K12597]
  MTREX (141133408): ATP-dependent RNA helicase DOB1 [K12598; EC 5.6.2.6]
  SKIC2 (141107585): antiviral helicase SKI2 [K12599; EC 5.6.2.6]
  SKIC3 (141136737): superkiller protein 3 [K12600]
  SKIC8 (141127494): WD repeat-containing protein 61 [K12602]
  CNOT6L (141106537): CCR4-NOT transcription complex subunit 6 [K12603; EC 3.1.13.4]
  CNOT1 (141112652): CCR4-NOT transcription complex subunit 1 [K12604]
  CNOT2 (141132065): CCR4-NOT transcription complex subunit 2 [K12605]
  CNOT9 (141147212): CCR4-NOT transcription complex subunit 9 [K12606]
  CNOT10 (141144526): CCR4-NOT transcription complex subunit 10 [K12607]
  DCP1B (141132767): mRNA-decapping enzyme 1B [K12611; EC 3.-.-.-]
  DCP2 (141137929): mRNA-decapping enzyme subunit 2 [K12613; EC 3.6.1.62]
  DDX6 (141110840): ATP-dependent RNA helicase DDX6/DHH1 [K12614; EC 5.6.2.7]
  EDC3 (141131574): enhancer of mRNA-decapping protein 3 [K12615]
  EDC4 (141112378): enhancer of mRNA-decapping protein 4 [K12616]
  PATL1 (141106338): DNA topoisomerase 2-associated protein PAT1 [K12617]
  XRN1 (141139645): 5'-3' exoribonuclease 1 [K12618; EC 3.1.13.-]
  XRN2 (141140703): 5'-3' exoribonuclease 2 [K12619; EC 3.1.13.-]
  LSM1 (141133172): U6 snRNA-associated Sm-like protein LSm1 [K12620]
  LSM2 (141107894): U6 snRNA-associated Sm-like protein LSm2 [K12621]
  LSM3 (141102783): U6 snRNA-associated Sm-like protein LSm3 [K12622]
  LSM4 (141108137): U6 snRNA-associated Sm-like protein LSm4 [K12623]
  LSM5 (141144659): U6 snRNA-associated Sm-like protein LSm5 [K12624]
  LSM6 (141112135): U6 snRNA-associated Sm-like protein LSm6 [K12625]
  LSM7 (141107820): U6 snRNA-associated Sm-like protein LSm7 [K12626]
  LSM8 (141131957): U6 snRNA-associated Sm-like protein LSm8 [K12627]
  141114392: polyadenylate-binding protein [K13126]
  PABPC4 (141128167): polyadenylate-binding protein [K13126]
  PABPC1 (141145408): polyadenylate-binding protein [K13126]
  DHX36 (141139687): ATP-dependent RNA helicase DHX36 [K14442; EC 5.6.2.6]
  DIS3L (141131232): DIS3-like exonuclease 1 [K18681; EC 3.1.13.-]
